A KEGG organism pathway
Organism: Streptomyces cyaneogriseus (Prokaryotes > Bacteria > Actinomycetota > Streptomyces)
Genes are placed on KEGG's reference pathway by orthology. The organism may not use every step.

Reactions:
Palmitoyl-CoA => Hexadecanoic acid. Palmitoyl-CoA + H2O <=> CoA + Hexadecanoic acid (R01274, EC 3.1.2.20). Catalysed by acyl-CoA thioesterase II: TU94_04570, TU94_12125.
Octadecanoyl-[acyl-carrier protein] => Oleoyl-[acyl-carrier protein]. Octadecanoyl-[acyl-carrier protein] + 2 Reduced ferredoxin + Oxygen + 2 H+ <=> Oleoyl-[acyl-carrier protein] + 2 Oxidized ferredoxin + 2 H2O (R03370, EC 1.14.19.2). Catalysed by acyl-[acyl-carrier protein] desaturase: TU94_28820.
Stearoyl-CoA => Oleoyl-CoA. Stearoyl-CoA + 2 Ferrocytochrome b5 + Oxygen + 2 H+ <=> Oleoyl-CoA + 2 Ferricytochrome b5 + 2 H2O (R02222, EC 1.14.19.1). Catalysed by stearoyl-CoA desaturase (Delta-9 desaturase): TU94_13725.
Palmitoyl-CoA => Palmitoleoyl-CoA. Palmitoyl-CoA + 2 Ferrocytochrome b5 + Oxygen + 2 H+ <=> Palmitoleoyl-CoA + 2 Ferricytochrome b5 + 2 H2O (R12173, EC 1.14.19.1). Catalysed by stearoyl-CoA desaturase (Delta-9 desaturase): TU94_13725.

This pathway is Biosynthesis of unsaturated fatty acids - Streptomyces cyaneogriseus.
KEGG pathway scw01040
Class: Metabolism > Lipid metabolism
